# Citrate cycle (TCA cycle) - Pyrococcus yayanosii
KEGG pathway pya00020
Organism: Pyrococcus yayanosii (Prokaryotes > Archaea > Methanobacteriota > Pyrococcus)
The steps and any description are KEGG's general ones. This genome's genes are matched to them by orthology.
Class: Metabolism > Carbohydrate metabolism

The citrate cycle (TCA cycle, Krebs cycle) is an important aerobic pathway for the final steps of the oxidation of carbohydrates and fatty acids. The cycle starts with acetyl-CoA, the activated form of acetate, derived from glycolysis and pyruvate oxidation for carbohydrates and from beta oxidation of fatty acids. The two-carbon acetyl group in acetyl-CoA is transferred to the four-carbon compound of oxaloacetate to form the six-carbon compound of citrate. In a series of reactions two carbons in citrate are oxidized to CO2 and the reaction pathway supplies NADH for use in the oxidative phosphorylation and other metabolic processes. The pathway also supplies important precursor metabolites including 2-oxoglutarate. At the end of the cycle the remaining four-carbon part is transformed back to oxaloacetate. According to the genome sequence data, many organisms seem to lack genes for the full cycle, but contain genes for specific segments.

Reactions
  2-Oxoglutarate <=> Succinyl-CoA. 2 Reduced ferredoxin + Succinyl-CoA + CO2 + 2 H+ <=> 2 Oxidized ferredoxin + 2-Oxoglutarate + CoA (R01197, EC 1.2.7.11, 1.2.7.3). Catalysed by 2-oxoglutarate/2-oxoacid ferredoxin oxidoreductase subunit alpha: PYCH_02350, PYCH_02380; 2-oxoglutarate/2-oxoacid ferredoxin oxidoreductase subunit beta: PYCH_02340, PYCH_02370; 2-oxoglutarate ferredoxin oxidoreductase subunit delta: PYCH_02390; 2-oxoglutarate ferredoxin oxidoreductase subunit gamma: PYCH_02330, PYCH_02360.
  Fumarate <=> (S)-Malate. (S)-Malate <=> Fumarate + H2O (R01082, EC 4.2.1.2). Catalysed by fumarate hydratase subunit alpha: PYCH_06700; fumarate hydratase subunit beta: PYCH_06710.
  Pyruvate <=> Acetyl-CoA. 2 Reduced ferredoxin + Acetyl-CoA + CO2 + 2 H+ <=> 2 Oxidized ferredoxin + Pyruvate + CoA (R01196, EC 1.2.7.1, 1.2.7.11). Catalysed by pyruvate ferredoxin oxidoreductase alpha subunit: PYCH_06610; pyruvate ferredoxin oxidoreductase beta subunit: PYCH_06600; pyruvate ferredoxin oxidoreductase delta subunit: PYCH_06620; 2-oxoglutarate/2-oxoacid ferredoxin oxidoreductase subunit alpha: PYCH_02350, PYCH_02380; 2-oxoglutarate/2-oxoacid ferredoxin oxidoreductase subunit beta: PYCH_02340, PYCH_02370; 2-oxoisovalerate/pyruvate ferredoxin oxidoreductase gamma subunit: PYCH_06660.
  Oxaloacetate => Phosphoenolpyruvate. GTP + Oxaloacetate <=> GDP + Phosphoenolpyruvate + CO2 (R00431, EC 4.1.1.32). Catalysed by phosphoenolpyruvate carboxykinase (GTP): PYCH_14070.
  Oxaloacetate => Phosphoenolpyruvate. ITP + Oxaloacetate <=> IDP + Phosphoenolpyruvate + CO2 (R00726, EC 4.1.1.32). Catalysed by phosphoenolpyruvate carboxykinase (GTP): PYCH_14070.

Compounds on the reference map, across all species
Pyruvate; Acetyl-CoA; 2-Oxoglutarate; Oxaloacetate; Succinate; Thiamin diphosphate; Phosphoenolpyruvate; Succinyl-CoA; Fumarate; (S)-Malate; Citrate; Isocitrate; cis-Aconitate; 2-(alpha-Hydroxyethyl)thiamine diphosphate; Oxalosuccinate; 3-Carboxy-1-hydroxypropyl-ThPP; Enzyme N6-(lipoyl)lysine; Enzyme N6-(dihydrolipoyl)lysine; [Dihydrolipoyllysine-residue succinyltransferase] S-succinyldihydrolipoyllysine; [Dihydrolipoyllysine-residue acetyltransferase] S-acetyldihydrolipoyllysine

Modules complete in this genome
  Gluconeogenesis, oxaloacetate => fructose-6P (M00003)
  Pyruvate oxidation, pyruvate => acetyl-CoA (M00307)

Related pathways
  Glycolysis / Gluconeogenesis; Fatty acid biosynthesis; Fatty acid degradation; Oxidative phosphorylation; Arginine biosynthesis; Alanine, aspartate and glutamate metabolism; Valine, leucine and isoleucine degradation; Tyrosine metabolism; D-Amino acid metabolism; Glyoxylate and dicarboxylate metabolism
